Organism: Mucilaginibacter corticis. Proteins placed by automatic annotation (unreviewed entries).

Sub-pathway: CMP-3-deoxy-D-manno-octulosonate from 3-deoxy-D-manno-octulosonate and CTP
Step 1 of 1: 3-deoxy-manno-octulosonate cytidylyltransferase (EC 2.7.7.38). Genes: kdsB (FO440_12730, A0A556MLE1)
  3-deoxy-alpha-D-manno-oct-2-ulosonate + CTP = CMP-3-deoxy-beta-D-manno-octulosonate + diphosphate [RHEA:23448]

Pathway: CMP-3-deoxy-D-manno-octulosonate biosynthesis (nucleotide-sugar biosynthesis) in Mucilaginibacter corticis.
